Pyridoxal phosphate biosynthesis in Acetobacter pasteurianus IFO 3283-01

Genome GCF_000010825.1 (Alphaproteobacteria); 5 of 8 orthologous groups present.

- PdxB, 4-phosphoerythronate dehydrogenase (COG1052; EC 1.1.1.290): APA01_RS04575 (WP_012812759.1, 324 aa)
- dxs, Deoxyxylulose-5-phosphate synthase (COG1154; EC 2.2.1.7): APA01_RS01990 (WP_012812449.1, 675 aa), APA01_RS07555 (WP_012813067.1, 662 aa)
- pdxA, 4-hydroxy-L-threonine phosphate dehydrogenase PdxA (COG1995; EC 1.1.1.262): APA01_RS11070 (WP_014457336.1, 323 aa)
- pdxJ, Pyridoxine 5'-phosphate synthase PdxJ (COG0854; EC 2.6.99.2): APA01_RS11075 (WP_014457337.1, 240 aa)
- pdxH, Pyridoxine/pyridoxamine 5'-phosphate oxidase (COG0259; EC 1.4.3.5): APA01_RS05815 (WP_012812874.1, 226 aa)
Not found in this genome: pdxK (COG2240), SNZ1 (COG0214), SNZ2 (COG0311)
